Fatty acid synthesis in Bacillus circulans NBRC 13626
Subsystem of EMBL GEMs Bacillus circulans NBRC 13626, a genome-scale metabolic model of Bacillus circulans NBRC 13626. It holds 4 reactions and 6 genes.
The model file names no subsystems; reactions are grouped by the subsystem or pathway that their identifiers have in BiGG, VMH, KEGG or MetaCyc, so a group may be only a fragment of its pathway.

1. Fatty acid biosynthesis (n-C10:0) (C100SN)
   Acetoacetyl-ACP + 11 H+ + 3 Malonyl-[acyl-carrier protein] + 8 NADPH => 3 Acyl carrier protein + 3 CO2 + Decanoyl-ACP (n-C10:0ACP) + 4 H2O + 8 NADP+  (cytosol)

2. B-ketoacyl synthetase (octadecanoate) (KAS13), EC 2.3.1.41
   Acetyl-CoA + 23 H+ + 8 Malonyl-CoA + 16 NADPH => 8 CO2 + 9 CoA + 7 H2O + 16 NADP+ + Octadecanoate (n-C18:0)  (cytosol)
   Genes: fabD and fabG and fabF and fabZ and fabL and FOC77_RS04745

3. B-ketoacyl synthetase (n-C18:1) (KAS17)
   Acetyl-CoA + 22 H+ + 8 Malonyl-CoA + 15 NADPH => 8 CO2 + 9 CoA + 7 H2O + 15 NADP+ + Octadecenoate (n-C18:1)  (cytosol)
   Genes: fabD and fabG and fabF and fabZ and fabL and FOC77_RS04745

4. B-ketoacyl synthetase (n-C16:1) (KAS7)
   Acetyl-CoA + 19 H+ + 7 Malonyl-CoA + 13 NADPH => 7 CO2 + 8 CoA + 6 H2O + Hexadecenoate (n-C16:1) + 13 NADP+  (cytosol)
   Genes: fabD and fabG and fabF and fabZ and fabL and FOC77_RS04745